A KEGG organism pathway
Organism: Zygosaccharomyces rouxii (Eukaryotes > Fungi > Ascomycetes > Saccharomycetes)
Genes are placed on KEGG's reference pathway by orthology. The organism may not use every step.

Reaction sequence 1:
1) L-Ornithine <=> L-Glutamate 5-semialdehyde. L-Ornithine + 2-Oxoglutarate <=> L-Glutamate 5-semialdehyde + L-Glutamate (R00667, EC 2.6.1.13). Catalysed by ornithine--oxo-acid transaminase: ZYRO0B14058g.
2) L-Glutamate 5-semialdehyde <=> (S)-1-Pyrroline-5-carboxylate. L-Glutamate 5-semialdehyde <=> (S)-1-Pyrroline-5-carboxylate + H2O (R03314). Non-enzymatic.
3) (S)-1-Pyrroline-5-carboxylate <=> L-Proline. L-Proline + NAD+ <=> (S)-1-Pyrroline-5-carboxylate + NADH + H+ (R01248, EC 1.5.1.2). Catalysed by pyrroline-5-carboxylate reductase: ZYRO0D01782g. Alternatively: L-Proline + NADP+ <=> (S)-1-Pyrroline-5-carboxylate + NADPH + H+ (R01251, EC 1.5.1.2). Catalysed by pyrroline-5-carboxylate reductase: ZYRO0D01782g.
4) L-Proline => (S)-1-Pyrroline-5-carboxylate. L-Proline + Quinone <=> (S)-1-Pyrroline-5-carboxylate + Hydroquinone (R01253, EC 1.5.5.2). Catalysed by proline dehydrogenase: ZYRO0F13970g.

Reaction sequence 2:
1) L-Glutamate => L-Glutamyl 5-phosphate. ATP + L-Glutamate <=> ADP + L-Glutamyl 5-phosphate (R00239, EC 2.7.2.11). Catalysed by glutamate 5-kinase: ZYRO0C13794g.
2) L-Glutamyl 5-phosphate => L-Glutamate 5-semialdehyde. L-Glutamate 5-semialdehyde + Orthophosphate + NADP+ <=> L-Glutamyl 5-phosphate + NADPH + H+ (R03313, EC 1.2.1.41). Catalysed by glutamate-5-semialdehyde dehydrogenase: ZYRO0D05148g.
3) L-Glutamate 5-semialdehyde <=> (S)-1-Pyrroline-5-carboxylate. L-Glutamate 5-semialdehyde <=> (S)-1-Pyrroline-5-carboxylate + H2O (R03314). Non-enzymatic.
4) (S)-1-Pyrroline-5-carboxylate <=> L-Proline. Reaction R01251 (ZYRO0D01782g), as in step 3 of reaction sequence 1.

Reaction sequence 3:
1) L-Arginine => L-Ornithine. L-Arginine + H2O <=> L-Ornithine + Urea (R00551, EC 3.5.3.1). Catalysed by arginase: ZYRO0F10604g.
2) L-Ornithine => Putrescine. L-Ornithine <=> Putrescine + CO2 (R00670, EC 4.1.1.17). Catalysed by ornithine decarboxylase: ZYRO0B13112g.

Reaction sequence 4 (genes listed for only part of it):
1) L-Arginine => Agmatine. Reaction R00566. No gene is listed for this step.
2) Agmatine => Putrescine. Reaction R01157. No gene is listed for this step.
3) New starting compound: S-Adenosyl-L-methionine => S-Adenosylmethioninamine. S-Adenosyl-L-methionine + H+ <=> S-Adenosylmethioninamine + CO2 (R00178, EC 4.1.1.50). Catalysed by S-adenosylmethionine decarboxylase: ZYRO0F12804g.
4) S-Adenosylmethioninamine + Putrescine => Spermidine. S-Adenosylmethioninamine + Putrescine <=> 5'-Methylthioadenosine + Spermidine (R01920, EC 2.5.1.16). Catalysed by spermidine synthase: ZYRO0C16412g.

Further reactions:
* N4-Acetylaminobutanal => 4-Acetamidobutanoate. N4-Acetylaminobutanal + NAD+ + H2O <=> 4-Acetamidobutanoate + NADH + H+ (R05050, EC 1.2.1.3). Catalysed by aldehyde dehydrogenase (NAD+): ZYRO0A07216g, ZYRO0A07238g, ZYRO0C00484g, ZYRO0C08646g.
* L-Glutamate 5-semialdehyde => L-Glutamate. L-Glutamate 5-semialdehyde + NADP+ + H2O <=> L-Glutamate + NADPH + H+ (R13148, EC 1.2.1.88). Catalysed by 1-pyrroline-5-carboxylate dehydrogenase: ZYRO0G16874g.
* 4-Guanidinobutanamide => 4-Guanidinobutanoate. 4-Guanidinobutanamide + H2O <=> 4-Guanidinobutanoate + Ammonia (R03180, EC 3.5.1.4). Catalysed by amidase: ZYRO0G12672g.
* 4-Aminobutyraldehyde => 4-Aminobutanoate. 4-Aminobutyraldehyde + NADP+ + H2O <=> 4-Aminobutanoate + NADPH + H+ (R01986, EC 1.2.1.3). Catalysed by aldehyde dehydrogenase (NAD+): ZYRO0A07216g, ZYRO0A07238g, ZYRO0C00484g, ZYRO0C08646g.
* 4-Aminobutyraldehyde => 4-Aminobutanoate. 4-Aminobutyraldehyde + NAD+ + H2O <=> 4-Aminobutanoate + NADH + H+ (R02549, EC 1.2.1.3). Catalysed by aldehyde dehydrogenase (NAD+): ZYRO0A07216g, ZYRO0A07238g, ZYRO0C00484g, ZYRO0C08646g.
* S-Adenosylmethioninamine + Spermidine => Spermine. S-Adenosylmethioninamine + Spermidine <=> 5'-Methylthioadenosine + Spermine (R02869, EC 2.5.1.22). Catalysed by spermine synthase: ZYRO0F14124g.
* Spermine => Spermidine. Spermine + Oxygen + H2O <=> Spermidine + 3-Aminopropanal + Hydrogen peroxide (R09076, EC 1.5.3.17). Catalysed by polyamine oxidase: ZYRO0E06314g.
* Spermidine => Putrescine. Spermidine + Oxygen + H2O <=> Putrescine + 3-Aminopropanal + Hydrogen peroxide (R09077, EC 1.5.3.17). Catalysed by polyamine oxidase: ZYRO0E06314g.
* Creatinine => N-Methylhydantoin. Creatinine + H2O <=> N-Methylhydantoin + Ammonia (R02922, EC 3.5.4.21). Catalysed by cytosine/creatinine deaminase: ZYRO0C16148g.
* L-Glutamate 5-semialdehyde => L-Glutamate. L-Glutamate 5-semialdehyde + NAD+ + H2O <=> L-Glutamate + NADH + H+ (R00245, EC 1.2.1.88). Catalysed by 1-pyrroline-5-carboxylate dehydrogenase: ZYRO0G16874g.
* L-Glutamate 5-semialdehyde => N-Acetyl-L-glutamate 5-semialdehyde. Acetyl-CoA + L-Glutamate 5-semialdehyde <=> CoA + N-Acetyl-L-glutamate 5-semialdehyde (R12085, EC 2.3.1.271). Catalysed by L-glutamate-5-semialdehyde N-acetyltransferase: ZYRO0F07062g.
* (S)-1-Pyrroline-5-carboxylate => L-Glutamate. (S)-1-Pyrroline-5-carboxylate + NAD+ + 2 H2O <=> L-Glutamate + NADH + H+ (R00707, EC 1.2.1.88). Catalysed by 1-pyrroline-5-carboxylate dehydrogenase: ZYRO0G16874g.
* L-1-Pyrroline-3-hydroxy-5-carboxylate => Hydroxyproline. Hydroxyproline + NAD+ <=> L-1-Pyrroline-3-hydroxy-5-carboxylate + NADH + H+ (R03291, EC 1.5.1.2). Catalysed by pyrroline-5-carboxylate reductase: ZYRO0D01782g.
* L-1-Pyrroline-3-hydroxy-5-carboxylate => Hydroxyproline. Hydroxyproline + NADP+ <=> L-1-Pyrroline-3-hydroxy-5-carboxylate + NADPH + H+ (R03293, EC 1.5.1.2). Catalysed by pyrroline-5-carboxylate reductase: ZYRO0D01782g.
* L-4-Hydroxyglutamate semialdehyde => L-erythro-4-Hydroxyglutamate. L-erythro-4-Hydroxyglutamate + NADH + H+ <=> L-4-Hydroxyglutamate semialdehyde + NAD+ + H2O (R05051, EC 1.2.1.88). Catalysed by 1-pyrroline-5-carboxylate dehydrogenase: ZYRO0G16874g.
* L-erythro-4-Hydroxyglutamate => (4R)-4-Hydroxy-2-oxoglutarate. L-erythro-4-Hydroxyglutamate + 2-Oxoglutarate <=> (4R)-4-Hydroxy-2-oxoglutarate + L-Glutamate (R05052, EC 2.6.1.1). Catalysed by aspartate aminotransferase, cytoplasmic: ZYRO0B09350g; aspartate aminotransferase, mitochondrial: ZYRO0G03278g.
* L-1-Pyrroline-3-hydroxy-5-carboxylate => L-erythro-4-Hydroxyglutamate. L-1-Pyrroline-3-hydroxy-5-carboxylate + NAD+ + 2 H2O <=> L-erythro-4-Hydroxyglutamate + NADH + H+ (R04444, EC 1.2.1.88). Catalysed by 1-pyrroline-5-carboxylate dehydrogenase: ZYRO0G16874g.
* L-1-Pyrroline-3-hydroxy-5-carboxylate => L-erythro-4-Hydroxyglutamate. L-1-Pyrroline-3-hydroxy-5-carboxylate + NADP+ + 2 H2O <=> L-erythro-4-Hydroxyglutamate + NADPH + H+ (R04445, EC 1.2.1.88). Catalysed by 1-pyrroline-5-carboxylate dehydrogenase: ZYRO0G16874g.
* D-Proline => 1-Pyrroline-2-carboxylate. D-Proline + Oxygen <=> 1-Pyrroline-2-carboxylate + Hydrogen peroxide (R02894, EC 1.4.3.3). Catalysed by D-amino-acid oxidase: ZYRO0A12804g, ZYRO0B01892g, ZYRO0G21538g.

Other genes on the map:
* ZYRO0A03080g: uncharacterized protein [K25365; EC 3.5.3.7, 3.5.3.10]
* ZYRO0G05610g: uncharacterized protein [K25365; EC 3.5.3.7, 3.5.3.10]

The pathway described above: Arginine and proline metabolism - Zygosaccharomyces rouxii
KEGG pathway zro00330
Class: Metabolism > Amino acid metabolism

Modules complete in this genome:
* Polyamine biosynthesis, arginine => ornithine => putrescine (M00134)
* Proline biosynthesis, glutamate => proline (M00015)
* Proline degradation, proline => glutamate (M00970)
* Proline metabolism (M00972)
